L-isoleucine biosynthesis in Candidatus Nitrosoglobus terrae

Class: Amino-acid biosynthesis. Proteins placed by automatic annotation (unreviewed entries).

Sub-pathway: 2-oxobutanoate from L-threonine
Step 1 of 1: threonine ammonia-lyase (EC 4.3.1.19). Genes: ilvA (TAO_0529, A0A1Q2SLB2)
  L-threonine = 2-oxobutanoate + NH4(+) [RHEA:22108]

Sub-pathway: L-isoleucine from 2-oxobutanoate
Step 1 of 4: acetolactate synthase (EC 2.2.1.6). Genes: TAO_1530 (A0A1Q2SP37), TAO_1529 (A0A1Q2SP78)
  2 pyruvate + H(+) = (2S)-2-acetolactate + CO2 [RHEA:25249]
Step 2 of 4: ketol-acid reductoisomerase (NADP(+)) (EC 1.1.1.86); ketol-acid reductoisomerase [NAD(P)(+)] (EC 1.1.1.383). Genes: ilvC (TAO_1528, A0A1Q2SP25)
  (2R)-2,3-dihydroxy-3-methylbutanoate + NADP(+) = (2S)-2-acetolactate + NADPH + H(+) [RHEA:22068]
  (2R,3R)-2,3-dihydroxy-3-methylpentanoate + NADP(+) = (S)-2-ethyl-2-hydroxy-3-oxobutanoate + NADPH + H(+) [RHEA:13493]
Step 3 of 4: dihydroxy-acid dehydratase (EC 4.2.1.9). Genes: ilvD (TAO_1573, A0A1Q2SPB0)
  (2R)-2,3-dihydroxy-3-methylbutanoate = 3-methyl-2-oxobutanoate + H2O [RHEA:24809]
  (2R,3R)-2,3-dihydroxy-3-methylpentanoate = (S)-3-methyl-2-oxopentanoate + H2O [RHEA:27694]
Step 4 of 4: branched-chain-amino-acid transaminase (EC 2.6.1.42). Genes: ilvE (TAO_0092, A0A1Q2SK15)
  L-isoleucine + 2-oxoglutarate = (S)-3-methyl-2-oxopentanoate + L-glutamate [RHEA:24801]
  L-leucine + 2-oxoglutarate = 4-methyl-2-oxopentanoate + L-glutamate [RHEA:18321]
  L-valine + 2-oxoglutarate = 3-methyl-2-oxobutanoate + L-glutamate [RHEA:24813]
